Organism: Linum usitatissimum
Source: FlaxCyc enzyme list, placed on PMN pathways by enzyme name (computationally predicted pathway/genome database)

Steps:
1. H+ + ent-kaurene + dioxygen + NADPH => H2O + NADP+ + ent-kaurenol (EC 1.14.13.78)
   enzyme: ent-kaur-16-ene oxidase, encoded by LUS10032747.G, LUS10032750.G, LUS10022898.G, LUS10042640.G, LUS10042641.G, LUS10011667.G
2. ent-kaurenol + NADPH + H+ + dioxygen => ent-kaurenal + NADP+ + 2 H2O (EC 1.14.13.78)
   enzyme: ent-kaurenol 19-dehydrogenase, encoded by LUS10032747.G, LUS10032750.G, LUS10022898.G, LUS10042640.G, LUS10042641.G, LUS10011667.G
3. ent-kaurenal + NADPH + dioxygen => ent-kaur-16-en-19-oate + NADP+ + H2O (EC 1.14.13.78)
   enzyme: ent-kaurenal 19-hydroxylase, encoded by LUS10032747.G, LUS10032750.G, LUS10022898.G, LUS10042640.G, LUS10042641.G, LUS10011667.G
4. H+ + ent-kaur-16-en-19-oate + dioxygen + NADPH => ent-7α-hydroxykaur-16-en-19-oate + H2O + NADP+ (EC 1.14.13.79)
   enzyme: ent-kaurenoate monooxygenase, encoded by LUS10036671.G, LUS10036670.G, LUS10033105.G, LUS10000026.G, LUS10043357.G, LUS10019513.G, LUS10025990.G
5. ent-7α-hydroxykaur-16-en-19-oate + NADPH + H+ + dioxygen => gibberellin A12-aldehyde + NADP+ + 2 H2O (EC 1.14.13.79)
   no enzyme is linked to this step in the database
6. gibberellin A12-aldehyde + NADPH + dioxygen => gibberellin A12 + NADP+ + H2O (EC 1.14.13.79)
   enzyme: GA12-aldehyde monooxygenase, encoded by LUS10036671.G, LUS10036670.G, LUS10033105.G, LUS10000026.G, LUS10043357.G, LUS10019513.G, LUS10025990.G

Genes (13): LUS10032747.G, LUS10032750.G, LUS10022898.G, LUS10042640.G, LUS10042641.G, LUS10011667.G, LUS10036671.G, LUS10036670.G, LUS10033105.G, LUS10000026.G, LUS10043357.G, LUS10019513.G, LUS10025990.G

This is the pathway GA12 biosynthesis

Identifier: PWY-5034
Synonyms: gibberellin A12 biosynthesis
Pathway class: Gibberellin and Gibberellin Precursor Biosynthesis
Part of: superpathway of gibberellin GA12 biosynthesis
Linked pathways: gibberellin A12 -> gibberellin biosynthesis I (non C-3, non C-13 hydroxylation) -> gibberellin biosynthesis II (early C-3 hydroxylation) -> gibberellin biosynthesis III (early C-13 hydroxylation); ent-kaurene -> ent-kaurene biosynthesis I
Evidence in the reference record: experimental
References: PMID 12805613

Summary (from the reference record of this pathway):
General information: The conversion of ent-kaurene into GA12 is the second step in the gibberellin biosynthesis pathway. In higher plants, this process occurs in the endoplasmic reticulum. This conversion requires six oxidation steps performed by two multifunctional enzymes: ent-kaurene oxidase, a membrane-associated cytochrome P450 monooxygenase and ent-kaurenoic acid oxidase another P450. The former catalyzes the sequential oxidation of the C-19 methyl group of ent-kaurene via the alcohol and the aldehyde to the carboxylic acid ent-kaurenoic acid; the latter catalyzes the triple oxidation of ent-kaurenoic acid first on C-7, then on C-6 (this step involves the contraction of ring B from six C atoms to five, thereby transforming the ent-kaurane carbon skeleton to the ent-gibberellane structure) and C-7 again to form GA12. GA12 is a branch point gibberellin in higher plants, further undergoing various oxidations and cyclizations to form the whole spectrum of gibberellins.
